# Chromatin organisation > post-translational histone modification > PRC1 bifunctional histone ubiquitination and methylation reader complex

Organism: Saccharum spontaneum
Source: MapMan bin assignment (PLAZA 5.0)

Chromatin organisation > post-translational histone modification > PRC1 bifunctional histone ubiquitination and methylation reader complex > core components (27):
Sspon.01G0028120-3D, Sspon.02G0030500-1A, Sspon.01G0021810-3C, Sspon.01G0021810-1A, Sspon.01G0062160-1P, Sspon.02G0026750-2C, Sspon.01G0023760-1A, Sspon.01G0041910-2D, Sspon.01G0021810-2B, Sspon.03G0004340-1P, Sspon.05G0004400-2B, Sspon.02G0030500-2C, Sspon.01G0028120-2C, Sspon.03G0004340-1A, Sspon.01G0023760-3D, Sspon.03G0004340-2B, Sspon.05G0004390-3C, Sspon.02G0030500-3D, Sspon.03G0004340-4D, Sspon.01G0041910-1P, Sspon.01G0062160-1D, Sspon.01G0023760-2C, Sspon.01G0041910-1B, Sspon.01G0028120-1A, Sspon.01G0023760-1P,
Sspon.05G0004400-1A, Sspon.03G0004340-2P

Chromatin organisation > post-translational histone modification > PRC1 bifunctional histone ubiquitination and methylation reader complex > associated factors (55):
Sspon.05G0016970-1A, Sspon.07G0016180-3D, Sspon.02G0015230-1P, Sspon.02G0000950-2C, Sspon.05G0010660-1A, Sspon.02G0034120-2C, Sspon.03G0021110-1A, Sspon.07G0025950-1B, Sspon.07G0020500-2B, Sspon.03G0001680-3C, Sspon.07G0024420-3D, Sspon.05G0010660-3C, Sspon.02G0015230-4D, Sspon.02G0022080-1A, Sspon.07G0016180-2B, Sspon.02G0022080-2B, Sspon.02G0000960-2B, Sspon.02G0005250-2B, Sspon.07G0020500-4D, Sspon.03G0001680-4D, Sspon.05G0010660-1T, Sspon.03G0001680-1A, Sspon.02G0005250-3D, Sspon.07G0025950-2C, Sspon.02G0005250-1A,
Sspon.07G0020500-3C, Sspon.07G0009400-2D, Sspon.07G0009410-2B, Sspon.05G0010660-4D, Sspon.07G0009380-1P, Sspon.02G0000960-3C, Sspon.02G0034120-1B, Sspon.03G0001680-2B, Sspon.02G0047660-1C, Sspon.07G0020500-1T, Sspon.07G0032430-1C, Sspon.07G0024420-1B, Sspon.07G0020500-1A, Sspon.07G0009380-1A, Sspon.02G0022080-3C, Sspon.07G0009410-1A, Sspon.02G0041640-2D, Sspon.02G0015230-2B, Sspon.02G0015230-1A, Sspon.07G0009380-2D, Sspon.03G0001680-1P, Sspon.07G0009410-3C, Sspon.07G0016180-1A, Sspon.07G0009400-1A, Sspon.05G0016970-2C,
Sspon.05G0010660-2B, Sspon.03G0021110-2D, Sspon.02G0015230-3C, Sspon.02G0041640-1B, Sspon.05G0016970-3D

Identifier: 12.3.6
Parent bin: Chromatin organisation > post-translational histone modification
Child terms with annotated genes: Chromatin organisation > post-translational histone modification > PRC1 bifunctional histone ubiquitination and methylation reader complex > core components (27); Chromatin organisation > post-translational histone modification > PRC1 bifunctional histone ubiquitination and methylation reader complex > associated factors (55)
